Prephenate biosynthesis in Caldisalinibacter kiritimatiensis

Class: Metabolic intermediate biosynthesis. Proteins placed by automatic annotation (unreviewed entries).

Sub-pathway: prephenate from chorismate
Step 1 of 1: chorismate mutase (EC 5.4.99.5). Genes: L21TH_0290 (R1AY86)
  chorismate = prephenate [RHEA:13897]
